Cornified envelope formation - Strigops habroptila (Kakapo)
KEGG pathway shab04382
Organism: Strigops habroptila (Kakapo) (Eukaryotes > Animals > Birds > Psittaciformes)
Derived from the reference map by orthology, which does not show that the pathway is active here.
Class: Organismal Systems > Development and regeneration

Interactions and regulation (reference wiring, genes placed by orthology):
- Key: -> activation, -| inhibition, => induced expression, =| repressed expression, --- binding, -+- dissociation, ..> indirect effect, -/- lost interaction, ... state change.
- Ultra-long-chain omega-hydroxy fatty acid --- the complex of 115618609 [KRT2] group (115618609 [KRT2], 115618610 [KRT2], 115618616 [KRT2], 115618618 [KRT2], 115618621 [KRT2], 115618689 [KRT2], 115618690 [KRT2], 115618691 [KRT2], 115618692 [KRT2], 115618693 [KRT2], 115618782 [KRT2], 115618783 [KRT2], 115618784 [KRT2], 115618801 [KRT2], 115618803 [KRT2]) + DSG2/115609719 [DSG4]

Genes:
- SPTLC1 (115600724): serine palmitoyltransferase [K00654; EC 2.3.1.50]
- SPTLC2 (115607723): serine palmitoyltransferase [K00654; EC 2.3.1.50]
- SPTLC3 (115609558): serine palmitoyltransferase [K00654; EC 2.3.1.50]
- UGCG (115600709): ceramide glucosyltransferase [K00720; EC 2.4.1.80]
- 115602489: lysosomal acid glucosylceramidase-like [K01201; EC 3.2.1.45]
- 115602548: lysosomal acid glucosylceramidase-like [K01201; EC 3.2.1.45]
- FURIN (115612922): furin [K01349; EC 3.4.21.75]
- CAPN1 (115603498): calpain-1 [K01367; EC 3.4.22.52]
- CAPN11 (115613431): calpain-1 [K01367; EC 3.4.22.52]
- BLMH (115601918): bleomycin hydrolase [K01372; EC 3.4.22.40]
- HAL (115605087): histidine ammonia-lyase [K01745; EC 4.3.1.3]
- 115603204: serine/threonine-protein phosphatase 2A 65 kDa regulatory subunit A alpha isoform-like [K03456]
- PPP2R2D (115608419): serine/threonine-protein phosphatase 2A 55 kDa regulatory subunit B delta isoform isoform X2 [K04354]
- PPP2R2C (115610446): protein phosphatase 2, regulatory subunit B, gamma isoform X1 [K04354]
- PPP2R2B (115615502): LOW QUALITY PROTEIN: serine/threonine-protein phosphatase 2A 55 kDa regulatory subunit B beta isoform [K04354]
- PPP2R2A (115618536): serine/threonine-protein phosphatase 2A 55 kDa regulatory subunit B alpha isoform isoform X1 [K04354]
- PPP2CB (115605253): serine/threonine-protein phosphatase 2A catalytic subunit beta isoform [K04382; EC 3.1.3.16]
- PPP2CA (115615906): serine/threonine-protein phosphatase 2A catalytic subunit alpha isoform [K04382; EC 3.1.3.16]
- KDSR (115605099): 3-dehydrosphinganine reductase [K04708; EC 1.1.1.102]
- 115615027: transglutaminase 3 [K05620; EC 2.3.2.13]
- ABCA12 (115608065): ATP-binding cassette sub-family A member 12 [K05646]
- TJP1 (115612992): tight junction protein 1 [K05701]
- 115603041: claudin-15-like isoform X1 [K06087]
- 115603135: claudin-4-like [K06087]
- 115603136: claudin-3-like [K06087]
- 115603137: claudin-4-like [K06087]
- CLDN34 (115603925): claudin-34 [K06087]
- 115603999: claudin-8-like [K06087]
- 115604033: claudin-8-like [K06087]
- CLDN10 (115604180): claudin-10 isoform X1 [K06087]
- CLDN14 (115604407): claudin-14 [K06087]
- CLDN12 (115606041): claudin-12 [K06087]
- CLDN23 (115610553): claudin-23 [K06087]
- 115610962: putative claudin-24 [K06087]
- 115611491: claudin-15-like isoform X1 [K06087]
- CLDN18 (115611792): claudin-18 isoform X1 [K06087]
- CLDN1 (115611816): claudin-1 [K06087]
- CLDN11 (115611958): claudin-11 [K06087]
- CLDN16 (115612005): claudin-16 [K06087]
- CLDN2 (115613221): claudin-2 [K06087]
- CLDN20 (115613892): claudin-20 [K06087]
- CLDN5 (115614619): claudin-5 [K06087]
- CLDN25 (115616433): putative claudin-25 [K06087]
- CLDN19 (115617515): claudin-19 isoform X1 [K06087]
- 115617521: claudin-16-like [K06087]
- OCLN (115618125): occludin [K06088]
- COL4A2 (115604602): collagen alpha-2(IV) chain [K06237]
- COL4A1 (115604603): collagen alpha-1(IV) chain isoform X1 [K06237]
- COL4A4 (115611755): collagen alpha-4(IV) chain [K06237]
- COL4A3 (115611756): collagen alpha-3(IV) chain [K06237]
- COL4A6 (115612742): collagen alpha-6(IV) chain [K06237]
- COL4A5 (115613256): collagen alpha-5(IV) chain isoform X1 [K06237]
- LAMA5 (115615043): laminin, alpha 3/5 [K06240]
- LAMA3 (115617873): laminin, alpha 3/5 [K06240]
- LAMB3 (115602310): laminin, beta 3 [K06244]
- LAMC2 (115612210): laminin, gamma 2 [K06246]
- ITGA6 (115609033): integrin alpha-6 isoform X1 [K06485]
- ITGB4 (115616545): integrin beta-4 isoform X1 [K06525]
- DSG2 (115609713): desmoglein-2 [K07597]
- 115609719: desmoglein 4 [K07599]
- COL17A1 (115608334): collagen type XVII alpha [K07603]
- 115617645: keratin, type I cytoskeletal 13-like [K07604]
- 115617647: keratin, type I cytoskeletal 13-like [K07604]
- 115617652: keratin, type I cytoskeletal 12-like isoform X1 [K07604]
- 115617653: keratin, type I cytoskeletal 15-like isoform X1 [K07604]
- 115617654: keratin, type I cytoskeletal 13-like [K07604]
- 115617655: keratin, type I cytoskeletal 14 isoform X1 [K07604]
- 115617664: keratin, type I cytoskeletal 20-like [K07604]
- 115617665: keratin, type I cytoskeletal 23-like [K07604]
- 115617666: keratin, type I cytoskeletal 16-like [K07604]
- 115617667: keratin, type I cytoskeletal 13-like [K07604]
- 115617669: keratin, type I cytoskeletal 19 [K07604]
- 115617670: keratin, type I cytoskeletal 19-like [K07604]
- 115617970: keratin, type I cytoskeletal 16-like [K07604]
- 115618609: keratin, type II cytoskeletal cochleal-like [K07605]
- 115618610: keratin, type II cytoskeletal 1-like [K07605]
- 115618616: keratin, type II cytoskeletal 5-like [K07605]
- 115618618: keratin, type II cytoskeletal cochleal [K07605]
- 115618621: LOW QUALITY PROTEIN: keratin, type II cytoskeletal 80-like [K07605]
- 115618689: keratin, type II cytoskeletal 6A-like [K07605]
- 115618690: keratin, type II cytoskeletal 4-like [K07605]
- 115618691: keratin, type II cytoskeletal 4-like [K07605]
- 115618692: keratin, type II cytoskeletal 75-like isoform X1 [K07605]
- 115618693: keratin, type II cytoskeletal 5-like [K07605]
- 115618782: keratin, type II cytoskeletal 3-like [K07605]
- 115618783: keratin, type II cytoskeletal 6C-like [K07605]
- 115618784: keratin, type II cytoskeletal 6C-like [K07605]
- 115618801: LOW QUALITY PROTEIN: keratin, type II cytoskeletal 8-like [K07605]
- 115618803: keratin, type II cytoskeletal 5-like [K07605]
- 115603320: prostasin [K08664; EC 3.4.21.-]
- ST14 (115616343): suppressor of tumorigenicity protein 14 [K08670; EC 3.4.21.109]
- PCSK6 (115612807): proprotein convertase subtilisin/kexin type 6 [K08672; EC 3.4.21.-]
- EPHX2 (115609819): soluble epoxide hydrolase / lipid-phosphate phosphatase [K08726; EC 3.3.2.10, 3.1.3.76]
- SLC27A1 (115603389): long-chain fatty acid transport protein 1 isoform X1 [K08745; EC 6.2.1.-]
- SLC27A4 (115617097): long-chain fatty acid transport protein 4 [K08745; EC 6.2.1.-]
- JUP (115617580): junction plakoglobin [K10056]
- ELOVL1 (115611442): elongation of very long chain fatty acids protein 1 isoform X1 [K10247; EC 2.3.1.199]
- ELOVL4 (115609845): elongation of very long chain fatty acids protein 4 isoform X1 [K10249; EC 2.3.1.199]
- DSP (115616367): desmoplakin isoform X1 [K10381]
- DST (115609337): dystonin [K10382]
- EVPL (115616498): envoplakin [K10383]
- PPL (115607342): periplakin [K10386]
- PKP1 (115602433): plakophilin 1 [K10387]
- PLEC (115608247): plectin isoform X4 [K10388]
- PPP2R3B (115604334): serine/threonine-protein phosphatase 2A regulatory subunit B'' subunit beta isoform X1 [K11583]
- PPP2R3C (115606205): serine/threonine-protein phosphatase 2A regulatory subunit B'' subunit gamma isoform X1 [K11583]
- PPP2R3A (115611368): serine/threonine-protein phosphatase 2A regulatory subunit B'' subunit alpha isoform X1 [K11583]
- PPP2R5C (115606003): serine/threonine-protein phosphatase 2A 56 kDa regulatory subunit gamma isoform isoform X1 [K11584]
- PPP2R5E (115606254): serine/threonine-protein phosphatase 2A 56 kDa regulatory subunit epsilon isoform isoform X1 [K11584]
- PPP2R5D (115613602): serine/threonine-protein phosphatase 2A 56 kDa regulatory subunit delta isoform isoform X1 [K11584]
- PPP2R5A (115613919): serine/threonine-protein phosphatase 2A 56 kDa regulatory subunit alpha isoform isoform X1 [K11584]
- PKP2 (115605424): plakophilin-2 [K12642]
- ABHD5 (115613161): abhydrolase domain-containing protein 5 [K13699; EC 2.3.1.51]
- COL7A1 (115614726): collagen type VII alpha [K16628]
- GBA2 (115619821): non-lysosomal glucosylceramidase [K17108; EC 3.2.1.45]
- S100A10 (115602698): protein S100-A10 [K17274]
- TCHH (115602525): trichohyalin [K18626]
- 115602758: protein S100-A9-like [K21128]
- S100A1 (115602763): protein S100-A1 [K23758]
- S100A11 (115602611): protein S100-A11/13 [K23765]
- S100A13 (115602762): protein S100-A11/13 [K23765]
- S100A16 (115602760): protein S100-A16 [K23768]
- CERS3 (115612772): very-long-chain ceramide synthase / ultra-long-chain ceramide synthase [K24622; EC 2.3.1.297, 2.3.1.298]
- KAZN (115617369): kazrin [K28344]
- PKP3 (115607590): plakophilin 3 [K28841]
